Fatty acid biosynthesis in Limosilactobacillus coleohominis 101-4-CHN

Class: Lipid metabolism. Proteins placed by automatic annotation (unreviewed entries).

Other members. Genes: acpP (HMPREF0501_00405, C7XUN9)
